L-tyrosine biosynthesis in Vibrio scophthalmi

Class: Amino-acid biosynthesis. Proteins placed by automatic annotation (unreviewed entries).

Sub-pathway: (4-hydroxyphenyl)pyruvate from prephenate (NAD(+) route)
Step 1 of 1: prephenate dehydrogenase (EC 1.3.1.12); chorismate mutase (EC 5.4.99.5). Genes: tyrA (VSVS05_02221, A0A1C7FC85)
  prephenate + NAD(+) = 3-(4-hydroxyphenyl)pyruvate + CO2 + NADH [RHEA:13869]
  chorismate = prephenate [RHEA:13897]
